Purine nucleoside salvage in Neptuniibacter caesariensis

Class: Purine metabolism. Proteins placed by automatic annotation (unreviewed entries).

Member: purine-nucleoside phosphorylase (EC 2.4.2.1). Genes: MED92_06996 (A0A7U8GU59)
  a purine D-ribonucleoside + phosphate = a purine nucleobase + alpha-D-ribose 1-phosphate [RHEA:19805]
